# beta-Alanine metabolism - Thiomicrolovo sulfuroxydans
KEGG pathway tsul00410
Organism: Thiomicrolovo sulfuroxydans (Prokaryotes > Bacteria > Campylobacterota > Thiomicrolovo)
Projected from a reference pathway through KEGG orthologs, so not all of it need apply to this organism.
Only part of this genome's gene assignments is listed here.
Class: Metabolism > Metabolism of other amino acids

## Reactions
  beta-Alanine => Pantothenate. ATP + (R)-Pantoate + beta-Alanine <=> AMP + Diphosphate + Pantothenate (R02473, EC 6.3.2.1). Catalysed by pantoate--beta-alanine ligase: panC (LOH54_02145).
  L-Aspartate => beta-Alanine. L-Aspartate <=> beta-Alanine + CO2 (R00489, EC 4.1.1.11). Catalysed by aspartate 1-decarboxylase: LOH54_11825.
